One subsystem of Roseitalea-porphyridii (paromita98/RECONSTRUCTION-OF-GENOME-SCALE-METABOLIC-MODEL), a genome-scale metabolic model of Roseitalea porphyridii: 9 reactions and 2 genes.

1. thymidine:phosphate deoxy-alpha-D-ribosyltransferase, EC 2.4.2.2, 2.4.2.4
   Phosphate + Thymidine <=> Thymine + deoxyribose-1-phosphate  (cytosol)
   Genes: NZ_CP036532_1_340185_338920
   KEGG R01570; MetaNetX MNXR104887

2. Deoxyguanosine:orthophosphate ribosyltransferase, EC 2.4.2.2, 2.4.2.4
   Phosphate + Deoxyguanosine <=> Guanine + deoxyribose-1-phosphate  (cytosol)
   Genes: NZ_CP036532_1_2338307_2337651 or NZ_CP036532_1_340185_338920
   KEGG R01969; MetaNetX MNXR103346

3. deoxyuridine:orthophosphate 2-deoxy-D-ribosyltransferase, EC 2.4.2.2, 2.4.2.4
   Phosphate + Deoxyuridine <=> Uracil + deoxyribose-1-phosphate  (cytosol)
   Genes: NZ_CP036532_1_2338307_2337651 or NZ_CP036532_1_340185_338920
   KEGG R02484; MetaNetX MNXR97818

4. Uridine:phosphate alpha-D-ribosyltransferase, EC 2.4.2.2, 2.4.2.3
   Phosphate + Uridine <=> Uracil + Ribose 1-phosphate  (cytosol)
   Genes: NZ_CP036532_1_340185_338920
   KEGG R01876; MetaNetX MNXR103377

5. Cytidine:orthophosphate alpha-D-ribosyltransferase, EC 2.4.2.3, 2.4.2.2
   Phosphate + Cytidine <=> Cytosine + Ribose 1-phosphate  (cytosol)
   Genes: NZ_CP036532_1_340185_338920
   KEGG R02296; MetaNetX MNXR103376

6. Deoxyinosine:orthophosphate ribosyltransferase, EC 2.4.2.2, 2.4.2.4
   Phosphate + Deoxyinosine <=> HYXN + deoxyribose-1-phosphate  (cytosol)
   Genes: NZ_CP036532_1_2338307_2337651 or NZ_CP036532_1_340185_338920
   KEGG R02748; MetaNetX MNXR103348

7. 5-fluorodeoxyuridine:phosphate deoxy-alpha-D-ribosyltransferase, EC 2.4.2.2, 2.4.2.4
   deoxyribose-1-phosphate + 5-FU <=> Phosphate + Floxuridine  (cytosol)
   Genes: NZ_CP036532_1_340185_338920
   KEGG R08230; MetaNetX MNXR111791

8. Pyrimidine-nucleoside:orthophosphate alpha-D-ribosyltransferase, EC 2.4.2.3, 2.4.2.2
   Phosphate + N-D-Ribosylpyrimidine => H+ + Ribose 1-phosphate + Pyrimidine  (cytosol)
   Genes: NZ_CP036532_1_340185_338920
   KEGG R02298; MetaNetX MNXR107431

9. 5'-deoxy-5-fluorouridine:phosphate deoxy-alpha-D-ribosyltransferase, EC 2.4.2.2, 2.4.2.4
   Phosphate + Doxifluridine <=> 5-FU + 5-Deoxyribose-1-phosphate  (cytosol)
   Genes: NZ_CP036532_1_340185_338920
   KEGG R08222; MetaNetX MNXR111786

Genes: NZ_CP036532_1_340185_338920, NZ_CP036532_1_2338307_2337651

Subsystem: pyrimidine deoxyribonucleosides degradation